Organism: Oharaeibacter diazotrophicus. Proteins placed by automatic annotation (unreviewed entries).

Sub-pathway: protein N(6)-(lipoyl)lysine from octanoyl-[acyl-carrier-protein]
Step 1 of 2: lipoyl(octanoyl) transferase (EC 2.3.1.181). Genes: lipB (EDD54_1024, A0A4R6RM98)
  octanoyl-[ACP] + L-lysyl-[protein] = N(6)-octanoyl-L-lysyl-[protein] + holo-[ACP] + H(+) [RHEA:17665]
Step 2 of 2: lipoyl synthase (EC 2.8.1.8). Genes: lipA (EDD54_0748, A0A4R6RK70)
  [[Fe-S] cluster scaffold protein carrying a second [4Fe-4S](2+) cluster] + N(6)-octanoyl-L-lysyl-[protein] + 2 oxidized [2Fe-2S]-[ferredoxin] + 2 S-adenosyl-L-methionine + 4 H(+) = [[Fe-S] cluster scaffold protein] + N(6)-[(R)-dihydrolipoyl]-L-lysyl-[protein] + 4 Fe(3+) + 2 hydrogen sulfide + 2 5'-deoxyadenosine + 2 L-methionine + 2 reduced [2Fe-2S]-[ferredoxin] [RHEA:16585]

Pathway: protein lipoylation via endogenous pathway (protein modification) in Oharaeibacter diazotrophicus.
